MapMan bin: Photosynthesis > calvin cycle > ribulose-1,5-bisphosphat carboxylase/oxygenase (RuBisCo) activity > RuBisCo assembly > auxiliary co-chaperone (CPN20)
Species: Saccharum spontaneum
Database: MapMan bin assignment (PLAZA 5.0)
Identifier: 1.2.1.2.2
Parent bin: Photosynthesis > calvin cycle > ribulose-1,5-bisphosphat carboxylase/oxygenase (RuBisCo) activity > RuBisCo assembly

Genes assigned to this bin (12):
- Sspon.08G0022480-1B
- Sspon.02G0013970-2C
- Sspon.04G0017470-2D
- Sspon.04G0002180-1P
- Sspon.04G0017470-1A
- Sspon.04G0002180-2D
- Sspon.08G0022480-2C
- Sspon.02G0013970-1A
- Sspon.04G0002180-1A
- Sspon.08G0022490-1B
- Sspon.08G0022500-3D
- Sspon.02G0013970-1T
